acyl-CoA hydrolysis

Organism: Sphagnum fallax
Source: SfallaxCyc enzyme list, placed on PMN pathways by enzyme name (computationally predicted pathway/genome database)

Reaction steps:
1. a 2,3,4-saturated fatty acyl CoA + H2O => a 2,3,4-saturated fatty acid + coenzyme A + H+ (EC 3.1.2.20; THIOESTER-RXN; location: periplasm (sensu Gram-negative Bacteria), cytosol)
   enzyme: acyl-CoA thioesterase, encoded by Sphfalx15G084400, Sphfalx02G075700, Sphfalx08G095800, Sphfalx02G163900, Sphfalx10G112000, Sphfalx04G122900, Sphfalx05G067400

Genes (7): Sphfalx15G084400, Sphfalx02G075700, Sphfalx08G095800, Sphfalx02G163900, Sphfalx10G112000, Sphfalx04G122900, Sphfalx05G067400

Identifier: PWY-5148
Synonyms: acyl-CoA thioesterase pathway
Pathway class: Fatty Acid and Lipid Biosynthesis
Evidence in the reference record: experimental

Summary (from the reference record of this pathway):
Acyl-CoA thioesterase hydrolyzes fatty acyl-CoAs to free fatty acids. In eukaryotes, the enzyme activity has been detected in the cytosol, ER, mitochondrion and peroxisome. In prokaryotes, the enzymes activity is localized in the periplasm and cytosol. The physiological roles of acyl-CoA thioesterase remain unclear. Works in animal and yeast shed some preliminary clue about the involvement of the enzyme in fatty acid oxidation. ACH2 is the first cloned plant acyl-CoA thioesterase[PMID 14660652]. The gene is highly expressed in mature tissues rather than in germinating seedlings where fatty acid beta-oxidation predominantly occurs. It indicates the role of ACH2 is not linked to fatty acid oxidation.
